1-deoxy-D-xylulose 5-phosphate biosynthesis in Thermosinus carboxydivorans Nor1

Class: Metabolic intermediate biosynthesis. Proteins placed by automatic annotation (unreviewed entries).

Sub-pathway: 1-deoxy-D-xylulose 5-phosphate from D-glyceraldehyde 3-phosphate and pyruvate
Step 1 of 1: 1-deoxy-D-xylulose-5-phosphate synthase (EC 2.2.1.7). Genes: dxs (TcarDRAFT_1596, A1HQ60)
  D-glyceraldehyde 3-phosphate + pyruvate + H(+) = 1-deoxy-D-xylulose 5-phosphate + CO2 [RHEA:12605]
